# Co-factor and vitamine metabolism > thiamine > thiamine diphosphokinase

Organism: Eucalyptus grandis
Source: MapMan bin assignment (MapMan 3, Phytozome 201)

Genes assigned to this bin (1):
- LOC104456787 (thiamine pyrophosphokinase 1)

Identifier: 18.2.1
Parent bin: Co-factor and vitamine metabolism > thiamine
